Complex: Predicted complex PRMT2-PSRC1-SHANK3
Organism: Homo sapiens
Complex Portal accession: CPX-12122

Components:
- PRMT2 (Protein arginine N-methyltransferase 2, UniProt P55345)
- PSRC1 (Proline/serine-rich coiled-coil protein 1, UniProt Q6PGN9)
- SHANK3 (SH3 and multiple ankyrin repeat domains protein 3, UniProt Q9BYB0)

hu.MAP: huMAP3_12072.1
Evidence: machine learning method evidence used in automatic assertion (ECO:0008004)